Riboflavin biosynthesis in Brucella neotomae 5K33

Class: Cofactor biosynthesis. Proteins placed by automatic annotation (unreviewed entries).

Sub-pathway: 2-hydroxy-3-oxobutyl phosphate from D-ribulose 5-phosphate
Step 1 of 1: 3,4-dihydroxy-2-butanone-4-phosphate synthase (EC 4.1.99.12). Genes: ribB (BANG_00746, A0A7U8K8K3)
  D-ribulose 5-phosphate = (2S)-2-hydroxy-3-oxobutyl phosphate + formate + H(+) [RHEA:18457]

Sub-pathway: 5-amino-6-(D-ribitylamino)uracil from GTP
Step 2 of 4: diaminohydroxyphosphoribosylaminopyrimidine deaminase (EC 3.5.4.26); 5-amino-6-(5-phosphoribosylamino)uracil reductase (EC 1.1.1.193). Genes: BANG_01069 (A0A7U8PWI8)
  2,5-diamino-6-hydroxy-4-(5-phosphoribosylamino)-pyrimidine + H2O + H(+) = 5-amino-6-(5-phospho-D-ribosylamino)uracil + NH4(+) [RHEA:21868]
  5-amino-6-(5-phospho-D-ribitylamino)uracil + NADP(+) = 5-amino-6-(5-phospho-D-ribosylamino)uracil + NADPH + H(+) [RHEA:17845]

Sub-pathway: riboflavin from 2-hydroxy-3-oxobutyl phosphate and 5-amino-6-(D-ribitylamino)uracil
Step 1 of 2: 6,7-dimethyl-8-ribityllumazine synthase (EC 2.5.1.78). Genes: ribH (BANG_02277, A0A7U8PVK0), ribH (BANG_01071, A0A7U8PWJ5)
  (2S)-2-hydroxy-3-oxobutyl phosphate + 5-amino-6-(D-ribitylamino)uracil = 6,7-dimethyl-8-(1-D-ribityl)lumazine + phosphate + 2 H2O + H(+) [RHEA:26152]
